# Glycosphingolipid biosynthesis - lacto and neolacto series - Rissa tridactyla (black-legged kittiwake)
KEGG pathway rtd00601
Organism: Rissa tridactyla (black-legged kittiwake) (Eukaryotes > Animals > Birds > other Neoaves)
The steps and any description are KEGG's general ones. This genome's genes are matched to them by orthology.
Class: Metabolism > Glycan biosynthesis and metabolism

Glycosphingolipid biosynthesis, lacto-series, LacCer => Lc4Cer (module M00070, complete in this genome)
(1) Lactosylceramide => Lc3Cer. UDP-N-acetyl-D-glucosamine + Lactosylceramide <=> UDP + Lc3Cer (R05971, EC 2.4.1.206). Catalysed by beta-1,3-N-acetylglucosaminyltransferase 5: B3GNT5 (128911165).
(2) Lc3Cer => Lc4Cer. UDP-D-galactose + Lc3Cer <=> UDP + Lc4Cer (R06006, EC 2.4.1.86). Catalysed by beta-1,3-galactosyltransferase 5: B3GALT5 (128904441); beta-1,3-galactosyltransferase 1: B3GALT1 (128912367); beta-1,3-galactosyltransferase 2: 128901511, B3GALT2 (128913279), 128913750.

Further reactions
Lc3Cer => Paragloboside. UDP-D-galactose + Lc3Cer <=> UDP + Paragloboside (R05977, EC 2.4.1.275, 2.4.1.-). Catalysed by beta-1,4-galactosyltransferase 1: B4GALT1 (128902483); beta-1,4-galactosyltransferase 2: ATP6V0B (128913540); beta-1,4-galactosyltransferase 3: 128900968, B4GALT3 (128901024), 128908047; beta-1,4-galactosyltransferase 4: B4GALT4 (128908089).
Lc4Cer => 3'-isoLM1. CMP-N-acetylneuraminate + Lc4Cer <=> CMP + 3'-isoLM1 (R06153, EC 2.4.3.6). Catalysed by N-acetyllactosaminide alpha-2,3-sialyltransferase (sialyltransferase 6): ST3GAL3 (128913541); beta-galactoside alpha-2,3-sialyltransferase (sialyltransferase 4C): ST3GAL4 (128918592).
3'-isoLM1 => Fuc-3'-isoLM1. GDP-L-fucose + 3'-isoLM1 <=> GDP + Fuc-3'-isoLM1 (R06165, EC 2.4.1.65). Catalysed by galactoside 3(4)-fucosyltransferase 3: 128900549.
Lc4Cer => Fuc-Lc4Cer. GDP-L-fucose + Lc4Cer <=> GDP + Fuc-Lc4Cer (R06155, EC 2.4.1.65). Catalysed by galactoside 3(4)-fucosyltransferase 3: 128900549.
IV2Fuc-Lc4Cer => IV2Fuc,III4Fuc-Lc4Cer. GDP-L-fucose + IV2Fuc-Lc4Cer <=> GDP + IV2Fuc,III4Fuc-Lc4Cer (R06163, EC 2.4.1.65). Catalysed by galactoside 3(4)-fucosyltransferase 3: 128900549.
IV2Fuc-Lc4Cer => Type IA glycolipid. UDP-N-acetyl-D-galactosamine + IV2Fuc-Lc4Cer <=> UDP + Type IA glycolipid (R06167, EC 2.4.1.40). Catalysed by histo-blood group ABO system transferase: 128919437.
Type IA glycolipid => ALeb glycolipid. GDP-L-fucose + Type IA glycolipid <=> GDP + ALeb glycolipid (R06162, EC 2.4.1.65). Catalysed by galactoside 3(4)-fucosyltransferase 3: 128900549.
IV2Fuc-Lc4Cer => Type IB glycolipid. UDP-D-galactose + IV2Fuc-Lc4Cer <=> UDP + Type IB glycolipid (R06168, EC 2.4.1.37). Catalysed by histo-blood group ABO system transferase: 128919437.
Type IB glycolipid => BLeb glycolipid. GDP-L-fucose + Type IB glycolipid <=> GDP + BLeb glycolipid (R06164, EC 2.4.1.65). Catalysed by galactoside 3(4)-fucosyltransferase 3: 128900549.
Paragloboside => nLc5Cer. UDP-N-acetyl-D-glucosamine + Paragloboside <=> UDP + nLc5Cer (R05975, EC 2.4.1.149). Catalysed by N-acetyllactosaminide beta-1,3-N-acetylglucosaminyltransferase: B3GNT2 (128907958); beta-1,3-N-acetylglucosaminyltransferase 3: B3GNT3 (128900523).
nLc5Cer => nLc6Cer. UDP-D-galactose + nLc5Cer <=> UDP + nLc6Cer (R06033, EC 2.4.1.-). Catalysed by beta-1,4-galactosyltransferase 1: B4GALT1; beta-1,4-galactosyltransferase 3: 128900968, B4GALT3, 128908047; beta-1,4-galactosyltransferase 4: B4GALT4.
nLc6Cer => nLc7Cer. UDP-N-acetyl-D-glucosamine + nLc6Cer <=> UDP + nLc7Cer (R05974, EC 2.4.1.149). Catalysed by N-acetyllactosaminide beta-1,3-N-acetylglucosaminyltransferase: B3GNT2; beta-1,3-N-acetylglucosaminyltransferase 3: B3GNT3.
VI2Fuc-nLc6 => (Gal)3 (Glc)1 (GlcNAc)2 (LFuc)2 (Cer)1. GDP-L-fucose + VI2Fuc-nLc6 <=> GDP + G00081 (R06076, EC 2.4.1.152, 2.4.1.65). Catalysed by galactoside 3(4)-fucosyltransferase 3: 128900549; 4-galactosyl-N-acetylglucosaminide 3-alpha-L-fucosyltransferase: FUT9 (128906976); galactoside alpha-1,3-fucosyltransferase 4: FUT4 (128904455).
(Gal)3 (Glc)1 (GlcNAc)2 (LFuc)2 (Cer)1 => Trifucosyl Lewis y. GDP-L-fucose + G00081 <=> GDP + Trifucosyl Lewis y (R06227, EC 2.4.1.152, 2.4.1.65, 2.4.1.-). Catalysed by galactoside 3(4)-fucosyltransferase 3: 128900549; 4-galactosyl-N-acetylglucosaminide 3-alpha-L-fucosyltransferase: FUT9; galactoside alpha-1,3-fucosyltransferase 4: FUT4.
VI2Fuc-nLc6 => (Gal)4 (Glc)1 (GlcNAc)2 (LFuc)1 (Cer)1. UDP-D-galactose + VI2Fuc-nLc6 <=> UDP + G00083 (R06190, EC 2.4.1.37). Catalysed by histo-blood group ABO system transferase: 128919437.
VI2Fuc-nLc6 => (Gal)3 (GalNAc)1 (Glc)1 (GlcNAc)2 (LFuc)1 (Cer)1. UDP-N-acetyl-D-galactosamine + VI2Fuc-nLc6 <=> UDP + G00072 (R06193, EC 2.4.1.40). Catalysed by histo-blood group ABO system transferase: 128919437.
nLc6Cer => VI3NeuAc-nLc6Cer. CMP-N-acetylneuraminate + nLc6Cer <=> CMP + VI3NeuAc-nLc6Cer (R06037, EC 2.4.3.6). Catalysed by N-acetyllactosaminide alpha-2,3-sialyltransferase (sialyltransferase 10): ST3GAL6 (128904385).
nLc6Cer => V3Fuc-nLc6Cer. GDP-L-fucose + nLc6Cer <=> GDP + V3Fuc-nLc6Cer (R06038, EC 2.4.1.152, 2.4.1.65, 2.4.1.-). Catalysed by galactoside 3(4)-fucosyltransferase 3: 128900549; 4-galactosyl-N-acetylglucosaminide 3-alpha-L-fucosyltransferase: FUT9; galactoside alpha-1,3-fucosyltransferase 4: FUT4.
V3Fuc-nLc6Cer => V3Fuc,III3Fuc-nLc6Cer. GDP-L-fucose + V3Fuc-nLc6Cer <=> GDP + V3Fuc,III3Fuc-nLc6Cer (R06221, EC 2.4.1.152, 2.4.1.65, 2.4.1.-). Catalysed by galactoside 3(4)-fucosyltransferase 3: 128900549; 4-galactosyl-N-acetylglucosaminide 3-alpha-L-fucosyltransferase: FUT9; galactoside alpha-1,3-fucosyltransferase 4: FUT4.
nLc6Cer => (Gal)3 (Glc)1 (GlcNAc)3 (Cer)1. UDP-N-acetyl-D-glucosamine + nLc6Cer <=> UDP + G00077 (R06189, EC 2.4.1.150). Catalysed by N-acetyllactosaminide beta-1,6-N-acetylglucosaminyltransferase: GCNT2 (128906091).
nLc6Cer => III3Fuc-nLc6Cer. GDP-L-fucose + nLc6Cer <=> GDP + III3Fuc-nLc6Cer (R06230, EC 2.4.1.152, 2.4.1.65, 2.4.1.-). Catalysed by galactoside 3(4)-fucosyltransferase 3: 128900549; 4-galactosyl-N-acetylglucosaminide 3-alpha-L-fucosyltransferase: FUT9; galactoside alpha-1,3-fucosyltransferase 4: FUT4.
Type II B antigen => III3,IV2Fuca,IV3Gala-nLc4-Cer. Type II B antigen + GDP-L-fucose <=> III3,IV2Fuca,IV3Gala-nLc4-Cer + GDP (R13174, EC 2.4.1.65). Catalysed by galactoside 3(4)-fucosyltransferase 3: 128900549.
IV2Fuc-nLc4Cer => Type II B antigen. UDP-D-galactose + IV2Fuc-nLc4Cer <=> UDP + Type II B antigen (R06029, EC 2.4.1.37). Catalysed by histo-blood group ABO system transferase: 128919437.
IV2Fuc-nLc4Cer => III3,IV2Fuc-nLc4Cer. GDP-L-fucose + IV2Fuc-nLc4Cer <=> GDP + III3,IV2Fuc-nLc4Cer (R06095, EC 2.4.1.152, 2.4.1.65, 2.4.1.-). Catalysed by galactoside 3(4)-fucosyltransferase 3: 128900549; 4-galactosyl-N-acetylglucosaminide 3-alpha-L-fucosyltransferase: FUT9; galactoside alpha-1,3-fucosyltransferase 4: FUT4.
IV2Fuc-nLc4Cer => Type II A antigen. UDP-N-acetyl-D-galactosamine + IV2Fuc-nLc4Cer <=> UDP + Type II A antigen (R06187, EC 2.4.1.40). Catalysed by histo-blood group ABO system transferase: 128919437.
Type II A antigen => III3,IV2Fuca,IV3GalNAca-nLc4-Cer. Type II A antigen + GDP-L-fucose <=> III3,IV2Fuca,IV3GalNAca-nLc4-Cer + GDP (R13173, EC 2.4.1.65). Catalysed by galactoside 3(4)-fucosyltransferase 3: 128900549.
Paragloboside => III3Fuc-nLc4Cer. GDP-L-fucose + Paragloboside <=> GDP + III3Fuc-nLc4Cer (R06025, EC 2.4.1.152, 2.4.1.65, 2.4.1.-). Catalysed by galactoside 3(4)-fucosyltransferase 3: 128900549; 4-galactosyl-N-acetylglucosaminide 3-alpha-L-fucosyltransferase: FUT9; galactoside alpha-1,3-fucosyltransferase 4: FUT4.
Paragloboside => Sialyl-3-paragloboside. CMP-N-acetylneuraminate + Paragloboside <=> CMP + Sialyl-3-paragloboside (R06026, EC 2.4.3.6). Catalysed by N-acetyllactosaminide alpha-2,3-sialyltransferase (sialyltransferase 10): ST3GAL6.
Sialyl-3-paragloboside => 3',8'-LD1. CMP-N-acetylneuraminate + Sialyl-3-paragloboside <=> CMP + 3',8'-LD1 (R06032, EC 2.4.3.8). Catalysed by alpha-N-acetylneuraminate alpha-2,8-sialyltransferase (sialyltransferase 8A): ST8SIA1 (128910513).
Sialyl-3-paragloboside => IV3NeuAc,III3Fuc-nLc4Cer. GDP-L-fucose + Sialyl-3-paragloboside <=> GDP + IV3NeuAc,III3Fuc-nLc4Cer (R06075, EC 2.4.1.65, 2.4.1.-). Catalysed by galactoside 3(4)-fucosyltransferase 3: 128900549; galactoside alpha-1,3-fucosyltransferase 4: FUT4; galactoside alpha-1,3-fucosyltransferase 7: FUT7 (128917719).
Paragloboside => IV4Gala-nLc4-Cer. UDP-D-galactose + Paragloboside <=> UDP + IV4Gala-nLc4-Cer (R11375, EC 2.4.1.228). Catalysed by lactosylceramide 4-alpha-galactosyltransferase: 128903577, 128903609.
Paragloboside => PX2. UDP-N-acetyl-D-galactosamine + Paragloboside <=> UDP + PX2 (R11378, EC 2.4.1.79). Catalysed by galactosylgalactosylglucosylceramide beta-D-acetylgalactosaminyltransferase: B3GALNT1 (128910764).
Type IIIH glycolipid => Type IIIA glycolipid. UDP-N-acetyl-D-galactosamine + Type IIIH glycolipid <=> UDP + Type IIIA glycolipid (R06197, EC 2.4.1.40). Catalysed by histo-blood group ABO system transferase: 128919437.
nLc8Cer => (Gal)4 (Glc)1 (GlcNAc)3 (LFuc)1 (Cer)1. GDP-L-fucose + nLc8Cer <=> GDP + G00084 (R06039, EC 2.4.1.152, 2.4.1.65, 2.4.1.-). Catalysed by galactoside 3(4)-fucosyltransferase 3: 128900549; 4-galactosyl-N-acetylglucosaminide 3-alpha-L-fucosyltransferase: FUT9; galactoside alpha-1,3-fucosyltransferase 4: FUT4.
(Gal)4 (Glc)1 (GlcNAc)3 (LFuc)1 (Cer)1 => (Gal)4 (Glc)1 (GlcNAc)3 (LFuc)2 (Cer)1. GDP-L-fucose + G00084 <=> GDP + G00085 (R06222, EC 2.4.1.152, 2.4.1.65, 2.4.1.-). Catalysed by galactoside 3(4)-fucosyltransferase 3: 128900549; 4-galactosyl-N-acetylglucosaminide 3-alpha-L-fucosyltransferase: FUT9; galactoside alpha-1,3-fucosyltransferase 4: FUT4.
(Gal)4 (Glc)1 (GlcNAc)3 (LFuc)2 (Cer)1 => (Gal)4 (Glc)1 (GlcNAc)3 (LFuc)3 (Cer)1. GDP-L-fucose + G00085 <=> GDP + G00086 (R06224, EC 2.4.1.152, 2.4.1.65, 2.4.1.-). Catalysed by galactoside 3(4)-fucosyltransferase 3: 128900549; 4-galactosyl-N-acetylglucosaminide 3-alpha-L-fucosyltransferase: FUT9; galactoside alpha-1,3-fucosyltransferase 4: FUT4.
(Gal)4 (GalNAc)1 (Glc)1 (GlcNAc)2 (LFuc)2 (Cer)1 => Type IIIAb. UDP-N-acetyl-D-galactosamine + G00074 <=> UDP + Type IIIAb (R06191, EC 2.4.1.40). Catalysed by histo-blood group ABO system transferase: 128919437.

Modules complete in this genome
Glycosphingolipid biosynthesis, lacto-series, LacCer => Lc4Cer (M00070)
Glycosphingolipid biosynthesis, neolacto-series, LacCer => nLc4Cer (M00071)
